Regulon: PSME_00040944 targets
Species: Pseudotsuga menziesii
Database: PlantRegMap
Method: promoter scan with the factor's binding motif, no further support

Genes with the motif in their promoter (693):
PSME_00004326, PSME_00003788, PSME_00012930, PSME_00009663, PSME_00035069, PSME_00035711, PSME_00022346, PSME_00028879, PSME_00017451, PSME_00013840, PSME_00013188, PSME_00020082, PSME_00036626, PSME_00012569, PSME_00031101, PSME_00030751, PSME_00050425, PSME_00048791, PSME_00056990, PSME_00003793, PSME_00002228, PSME_00003535, PSME_00035854, PSME_00013166, PSME_00025157,
PSME_00009908, PSME_00029526, PSME_00007867, PSME_00022084, PSME_00052572, PSME_00011064, PSME_00029519, PSME_00028722, PSME_00018767, PSME_00042791, PSME_00006783, PSME_00052542, PSME_00040754, PSME_00015170, PSME_00034698, PSME_00041547, PSME_00026023, PSME_00038399, PSME_00010911, PSME_00013118, PSME_00010640, PSME_00025580, PSME_00003996, PSME_00039065, PSME_00044642,
PSME_00015159, PSME_00006674, PSME_00011377, PSME_00049310, PSME_00006334, PSME_00043286, PSME_00055331, PSME_00008205, PSME_00007782, PSME_00055961, PSME_00052118, PSME_00023069, PSME_00055366, PSME_00013169, PSME_00047010, PSME_00018127, PSME_00049448, PSME_00009182, PSME_00037537, PSME_00048032, PSME_00016650, PSME_00048115, PSME_00024329, PSME_00014305, PSME_00013199,
PSME_00050109, PSME_00017266, PSME_00042697, PSME_00001836, PSME_00038658, PSME_00034206, PSME_00011887, PSME_00010572, PSME_00006897, PSME_00026539, PSME_00045493, PSME_00031705, PSME_00030241, PSME_00043835, PSME_00022257, PSME_00015396, PSME_00005972, PSME_00032232, PSME_00036462, PSME_00036395, PSME_00002868, PSME_00054805, PSME_00013403, PSME_00018844, PSME_00015369,
PSME_00001794, PSME_00029665, PSME_00000750, PSME_00019567, PSME_00054843, PSME_00012377, PSME_00034589, PSME_00028684, PSME_00043677, PSME_00053897, PSME_00043687, PSME_00054224, PSME_00020123, PSME_00036381, PSME_00006793, PSME_00048315, PSME_00034478, PSME_00034172, PSME_00048774, PSME_00014677, PSME_00045759, PSME_00043614, PSME_00037888, PSME_00042250, PSME_00016435,
PSME_00033769, PSME_00006781, PSME_00031677, PSME_00002131, PSME_00016909, PSME_00004493, PSME_00039437, PSME_00043474, PSME_00052861, PSME_00039816, PSME_00033169, PSME_00025818, PSME_00051186, PSME_00051029, PSME_00022089, PSME_00017385, PSME_00022659, PSME_00009374, PSME_00010305, PSME_00010005, PSME_00043163, PSME_00038357, PSME_00010765, PSME_00013920, PSME_00033284,
PSME_00001460, PSME_00055881, PSME_00033001, PSME_00040997, PSME_00007509, PSME_00042033, PSME_00039591, PSME_00036348, PSME_00045294, PSME_00001379, PSME_00024219, PSME_00006420, PSME_00015105, PSME_00047488, PSME_00044693, PSME_00027528, PSME_00000253, PSME_00018117, PSME_00045030, PSME_00010083, PSME_00029164, PSME_00007752, PSME_00055702, PSME_00030464, PSME_00050492,
PSME_00004877, PSME_00001568, PSME_00051792, PSME_00001806, PSME_00022890, PSME_00022568, PSME_00037115, PSME_00048522, PSME_00012866, PSME_00044716, PSME_00010717, PSME_00011165, PSME_00052186, PSME_00009650, PSME_00044064, PSME_00021305, PSME_00016984, PSME_00027543, PSME_00022703, PSME_00054016, PSME_00048076, PSME_00003276, PSME_00050532, PSME_00017832, PSME_00047232,
PSME_00046820, PSME_00029502, PSME_00043251, PSME_00007335, PSME_00043133, PSME_00022956, PSME_00054941, PSME_00037971, PSME_00031059, PSME_00043586, PSME_00034307, PSME_00033416, PSME_00020320, PSME_00030030, PSME_00011946, PSME_00044807, PSME_00045975, PSME_00042402, PSME_00032980, PSME_00047313, PSME_00043885, PSME_00002775, PSME_00044421, PSME_00046278, PSME_00008323,
PSME_00013330, PSME_00011018, PSME_00035677, PSME_00030333, PSME_00013965, PSME_00040448, PSME_00026182, PSME_00055126, PSME_00023309, PSME_00039677, PSME_00016546, PSME_00055862, PSME_00052740, PSME_00035214, PSME_00031416, PSME_00001305, PSME_00042329, PSME_00014672, PSME_00031995, PSME_00039813, PSME_00015294, PSME_00000393, PSME_00000970, PSME_00032497, PSME_00046075,
PSME_00027530, PSME_00003124, PSME_00037230, PSME_00043076, PSME_00012681, PSME_00025005, PSME_00021172, PSME_00048780, PSME_00054935, PSME_00044353, PSME_00014552, PSME_00042079, PSME_00034020, PSME_00033336, PSME_00036315, PSME_00054828, PSME_00045209, PSME_00046244, PSME_00048521, PSME_00015371, PSME_00001229, PSME_00056130, PSME_00050115, PSME_00015743, PSME_00015293,
PSME_00013338, PSME_00011557, PSME_00007582, PSME_00035974, PSME_00016495, PSME_00015475, PSME_00026538, PSME_00014160, PSME_00055751, PSME_00027806, PSME_00046823, PSME_00029810, PSME_00025576, PSME_00036318, PSME_00043033, PSME_00055954, PSME_00006058, PSME_00048728, PSME_00020681, PSME_00041178, PSME_00001820, PSME_00020615, PSME_00026035, PSME_00052732, PSME_00011075,
PSME_00055512, PSME_00027934, PSME_00002431, PSME_00000565, PSME_00024095, PSME_00002903, PSME_00007124, PSME_00017992, PSME_00028847, PSME_00021833, PSME_00043176, PSME_00017265, PSME_00009991, PSME_00007818, PSME_00026202, PSME_00014715, PSME_00029932, PSME_00029192, PSME_00025067, PSME_00006719, PSME_00040281, PSME_00041179, PSME_00021642, PSME_00037986, PSME_00012306,
PSME_00010605, PSME_00020167, PSME_00050884, PSME_00038607, PSME_00033328, PSME_00043138, PSME_00032753, PSME_00023101, PSME_00032142, PSME_00046334, PSME_00012909, PSME_00035483, PSME_00030275, PSME_00030363, PSME_00009990, PSME_00009872, PSME_00003287, PSME_00049917, PSME_00047411, PSME_00035300, PSME_00017582, PSME_00040998, PSME_00039812, PSME_00050802, PSME_00007504,
PSME_00023271, PSME_00048490, PSME_00047852, PSME_00007969, PSME_00045831, PSME_00014039, PSME_00049898, PSME_00034736, PSME_00022312, PSME_00037488, PSME_00028907, PSME_00049634, PSME_00054059, PSME_00001565, PSME_00043339, PSME_00042947, PSME_00017450, PSME_00004390, PSME_00037564, PSME_00046160, PSME_00042717, PSME_00041176, PSME_00039843, PSME_00004318, PSME_00022259,
PSME_00006820, PSME_00001801, PSME_00028263, PSME_00035795, PSME_00011070, PSME_00000946, PSME_00016034, PSME_00011728, PSME_00020697, PSME_00015928, PSME_00010340, PSME_00014836, PSME_00045672, PSME_00043951, PSME_00029971, PSME_00015350, PSME_00041336, PSME_00012555, PSME_00005029, PSME_00028716, PSME_00034456, PSME_00004146, PSME_00050758, PSME_00023343, PSME_00018515,
PSME_00028664, PSME_00034701, PSME_00032911, PSME_00053352, PSME_00000147, PSME_00007495, PSME_00015706, PSME_00018884, PSME_00054473, PSME_00036266, PSME_00004488, PSME_00040672, PSME_00015213, PSME_00032859, PSME_00008924, PSME_00014551, PSME_00050605, PSME_00017041, PSME_00040567, PSME_00037189, PSME_00053762, PSME_00022536, PSME_00023406, PSME_00045801, PSME_00032213,
PSME_00030596, PSME_00035250, PSME_00010365, PSME_00021517, PSME_00013822, PSME_00053938, PSME_00021538, PSME_00029787, PSME_00001889, PSME_00018705, PSME_00055542, PSME_00032496, PSME_00025286, PSME_00045763, PSME_00016921, PSME_00016516, PSME_00046856, PSME_00044601, PSME_00025022, PSME_00042544, PSME_00007322, PSME_00019085, PSME_00044576, PSME_00034831, PSME_00055320,
PSME_00009318, PSME_00022059, PSME_00034312, PSME_00037899, PSME_00008583, PSME_00023676, PSME_00002017, PSME_00007725, PSME_00050428, PSME_00042048, PSME_00012609, PSME_00024003, PSME_00010638, PSME_00035102, PSME_00013670, PSME_00040462, PSME_00031310, PSME_00005563, PSME_00015505, PSME_00008942, PSME_00006942, PSME_00054804, PSME_00005229, PSME_00052511, PSME_00001485,
PSME_00022057, PSME_00041073, PSME_00052326, PSME_00052978, PSME_00027119, PSME_00009943, PSME_00028368, PSME_00040888, PSME_00031106, PSME_00001628, PSME_00043258, PSME_00020740, PSME_00036367, PSME_00015379, PSME_00012217, PSME_00007899, PSME_00024520, PSME_00028011, PSME_00001263, PSME_00022238, PSME_00040110, PSME_00012257, PSME_00015560, PSME_00017614, PSME_00023692,
PSME_00003953, PSME_00055899, PSME_00035008, PSME_00027967, PSME_00025411, PSME_00027966, PSME_00050366, PSME_00041420, PSME_00051723, PSME_00023361, PSME_00038262, PSME_00048842, PSME_00023822, PSME_00002864, PSME_00053252, PSME_00043520, PSME_00026005, PSME_00047230, PSME_00025850, PSME_00045621, PSME_00036317, PSME_00006794, PSME_00028748, PSME_00048890, PSME_00056735,
PSME_00020720, PSME_00017386, PSME_00001572, PSME_00029713, PSME_00024372, PSME_00039974, PSME_00025407, PSME_00030181, PSME_00022579, PSME_00022951, PSME_00009071, PSME_00053114, PSME_00042192, PSME_00008695, PSME_00052599, PSME_00049465, PSME_00015410, PSME_00036976, PSME_00004749, PSME_00052414, PSME_00038656, PSME_00033112, PSME_00001871, PSME_00053710, PSME_00033119,
PSME_00030991, PSME_00011357, PSME_00037232, PSME_00054448, PSME_00047101, PSME_00008926, PSME_00055610, PSME_00025554, PSME_00019719, PSME_00026297, PSME_00004006, PSME_00023292, PSME_00052435, PSME_00032116, PSME_00055149, PSME_00005091, PSME_00034214, PSME_00025208, PSME_00053730, PSME_00005256, PSME_00025120, PSME_00040909, PSME_00041302, PSME_00006835, PSME_00018157,
PSME_00010567, PSME_00003162, PSME_00021238, PSME_00041422, PSME_00055655, PSME_00045722, PSME_00033635, PSME_00013917, PSME_00014506, PSME_00055520, PSME_00019843, PSME_00053278, PSME_00026685, PSME_00032538, PSME_00045496, PSME_00012650, PSME_00047213, PSME_00046671, PSME_00007621, PSME_00038104, PSME_00027184, PSME_00052488, PSME_00045109, PSME_00042240, PSME_00046477,
PSME_00003570, PSME_00018288, PSME_00053209, PSME_00001673, PSME_00032221, PSME_00002852, PSME_00038974, PSME_00024880, PSME_00045684, PSME_00044809, PSME_00044345, PSME_00034207, PSME_00031450, PSME_00020735, PSME_00048372, PSME_00030992, PSME_00000503, PSME_00028134, PSME_00016884, PSME_00005799, PSME_00029040, PSME_00002315, PSME_00004824, PSME_00015614, PSME_00048651,
PSME_00014065, PSME_00000783, PSME_00057056, PSME_00006824, PSME_00008791, PSME_00049352, PSME_00043280, PSME_00016289, PSME_00008263, PSME_00043433, PSME_00000394, PSME_00056478, PSME_00043685, PSME_00048337, PSME_00006064, PSME_00030617, PSME_00016463, PSME_00047231, PSME_00040795, PSME_00041856, PSME_00046608, PSME_00046612, PSME_00047410, PSME_00036904, PSME_00038774,
PSME_00025010, PSME_00038435, PSME_00038414, PSME_00014512, PSME_00041782, PSME_00039777, PSME_00021950, PSME_00039573, PSME_00031213, PSME_00046880, PSME_00010763, PSME_00056144, PSME_00026542, PSME_00052125, PSME_00055484, PSME_00051403, PSME_00045624, PSME_00048769, PSME_00048296, PSME_00030164, PSME_00056622, PSME_00049987, PSME_00039864, PSME_00046081, PSME_00006692,
PSME_00007659, PSME_00034034, PSME_00020312, PSME_00019340, PSME_00016621, PSME_00049038, PSME_00056780, PSME_00009488, PSME_00052936, PSME_00053711, PSME_00023928, PSME_00028435, PSME_00035518, PSME_00035710, PSME_00026975, PSME_00024320, PSME_00035280, PSME_00007148
